D-erythroascorbate biosynthesis in Saccharomycodes ludwigii

Class: Cofactor biosynthesis. Proteins placed by automatic annotation (unreviewed entries).

Sub-pathway: dehydro-D-arabinono-1,4-lactone from D-arabinose
Step 2 of 2: D-arabinono-1,4-lactone oxidase (EC 1.1.3.37). Genes: SCODWIG_03621 (A0A376BCK6)
  D-arabinono-1,4-lactone + O2 = dehydro-D-arabinono-1,4-lactone + H2O2 + H(+) [RHEA:23756]
